MapMan bin: Protein biosynthesis > ribosome biogenesis > rRNA biosynthesis > ITS1 rRNA removal
Species: Panicum hallii
Database: MapMan bin assignment (PLAZA 5.0)
Identifier: 17.1.1.8
Parent bin: Protein biosynthesis > ribosome biogenesis > rRNA biosynthesis
Child terms with annotated genes: Protein biosynthesis > ribosome biogenesis > rRNA biosynthesis > ITS1 rRNA removal > assembly factor (BRX1) (1); Protein biosynthesis > ribosome biogenesis > rRNA biosynthesis > ITS1 rRNA removal > pre-rRNA cleavage factor (SLX9) (1); Protein biosynthesis > ribosome biogenesis > rRNA biosynthesis > ITS1 rRNA removal > pre-rRNA processing endonuclease (NOB1) (1)

Protein biosynthesis > ribosome biogenesis > rRNA biosynthesis > ITS1 rRNA removal > assembly factor (BRX1) (1):
Pahal.1G287400

Protein biosynthesis > ribosome biogenesis > rRNA biosynthesis > ITS1 rRNA removal > pre-rRNA cleavage factor (SLX9) (1):
Pahal.3G067800

Protein biosynthesis > ribosome biogenesis > rRNA biosynthesis > ITS1 rRNA removal > pre-rRNA processing endonuclease (NOB1) (1):
Pahal.1G010400
